Spermidine biosynthesis in Nocardia coubleae

Class: Amine and polyamine biosynthesis. Proteins placed by automatic annotation (unreviewed entries).

Sub-pathway: spermidine from putrescine
Step 1 of 1: spermidine synthase (EC 2.5.1.16). Genes: speE (HGA10_00865, A0A846VYZ7), speD (HGA10_20055, A0A846WAK3)
  S-adenosyl 3-(methylsulfanyl)propylamine + putrescine = S-methyl-5'-thioadenosine + spermidine + H(+) [RHEA:12721]
